Betaine biosynthesis via choline pathway in Phialophora macrospora

Class: Amine and polyamine biosynthesis. Proteins placed by automatic annotation (unreviewed entries).

Sub-pathway: betaine aldehyde from choline (monooxygenase route)
Step 1 of 1: choline monooxygenase (EC 1.14.15.7). Genes: PV04_06213 (A0A0D2CP19), PV04_08918 (A0A0D2DNY4), PV04_06786 (A0A0D2DZJ5), PV04_05197 (A0A0D2FRY8), PV04_07682 (A0A0D2FZW2), PV04_00500 (A0A0D2G0L8), PV04_02098 (A0A0D2G5L5)
  choline + 2 reduced [2Fe-2S]-[ferredoxin] + O2 + 2 H(+) = betaine aldehyde hydrate + 2 oxidized [2Fe-2S]-[ferredoxin] + H2O [RHEA:17769]
